# Protein biosynthesis > translation elongation

Organism: Phyllostachys edulis
Source: MapMan bin assignment (PLAZA 5.0)

Protein biosynthesis > translation elongation > eEF1 aminoacyl-tRNA binding factor activity (23):
- PH02Gene00089
- PH02Gene39764
- PH02Gene17147
- PH02Gene36266
- PH02Gene06120
- PH02Gene00092
- PH02Gene41763
- PH02Gene28298
- PH02Gene16644
- PH02Gene39767
- PH02Gene00084
- PH02Gene00090
- PH02Gene04436
- PH02Gene39769
- PH02Gene00087
- PH02Gene39768
- PH02Gene35682
- PH02Gene00083
- PH02Gene21887
- PH02Gene20184
- PH02Gene13486
- PH02Gene51238
- PH02Gene10582

Protein biosynthesis > translation elongation > eEF2 mRNA-translocation factor activity (16):
PH02Gene05853 PH02Gene06682 PH02Gene10974 PH02Gene13633 PH02Gene15196 PH02Gene16888 PH02Gene23496 PH02Gene29158 PH02Gene30941 PH02Gene33779 PH02Gene36553 PH02Gene36941 PH02Gene42325 PH02Gene42457 PH02Gene42820 PH02Gene47194

Protein biosynthesis > translation elongation > eEF5 poly-P/G elongation factor activity (16):
PH02Gene21674, PH02Gene11077, PH02Gene10925, PH02Gene43563, PH02Gene18874, PH02Gene15635, PH02Gene50612, PH02Gene18070, PH02Gene27276, PH02Gene37312, PH02Gene43736, PH02Gene32842, PH02Gene04105, PH02Gene12514, PH02Gene48051, PH02Gene11118

Identifier: 17.5
Parent bin: Protein biosynthesis
Child terms with annotated genes: Protein biosynthesis > translation elongation > eEF1 aminoacyl-tRNA binding factor activity (23); Protein biosynthesis > translation elongation > eEF2 mRNA-translocation factor activity (16); Protein biosynthesis > translation elongation > eEF5 poly-P/G elongation factor activity (16)
